AMP biosynthesis via de novo pathway in Promerops cafer

Class: Purine metabolism. Proteins placed by automatic annotation (unreviewed entries).

Sub-pathway: AMP from IMP
Step 1 of 2: adenylosuccinate synthase (EC 6.3.4.4). Genes: Adssl1a (PROCAF_R12651, A0A7K6X3H6), Adss (PROCAF_R13626, A0A7K6XNN0)
  IMP + L-aspartate + GTP = N(6)-(1,2-dicarboxyethyl)-AMP + GDP + phosphate + 2 H(+) [RHEA:15753]
Step 2 of 2: adenylosuccinate lyase (EC 4.3.2.2). Genes: Adsl (PROCAF_R10441, A0A7K6XGS9)
  N(6)-(1,2-dicarboxyethyl)-AMP = fumarate + AMP [RHEA:16853]
  (2S)-2-[5-amino-1-(5-phospho-beta-D-ribosyl)imidazole-4-carboxamido]succinate = 5-amino-1-(5-phospho-beta-D-ribosyl)imidazole-4-carboxamide + fumarate [RHEA:23920]
